Gut microbiome atlas model msp_1560: Fatty acid biosynthesis
Organism: unclassified Muribaculaceae (metagenomic species pangenome msp_1560)
25 reactions.
The model file names no subsystems; reactions are grouped by the subsystem or pathway that their identifiers have in BiGG, VMH, KEGG or MetaCyc, so a group may be only a fragment of its pathway.

reaction | equation | compartment | EC | gene rule | PMID
Acetyl-CoA:carbon-dioxide ligase (ADP-forming) | ATP + Acetyl-CoA + H2CO3 <-> ADP + Phosphate + H+ + Malonyl-CoA | cytosol | 6.4.1.2 | - | -
malonyl-ACP:[acyl-carrier-protein] transferase | Malonyl-CoA + ACP <-> CoA + Malonyl-acyl-carrierprotein- | cytosol | 2.3.1.0, 2.3.1.39, 2.3.1.85, 2.3.1.86 | - | -
Octanoyl-[acyl-carrier protein]:malonyl-[acyl-carrier-protein] | H+ + Octanoyl-ACP + Malonyl-acyl-carrierprotein- -> CO2 + 3-oxodecanoyl-acp + ACP | cytosol | 2.3.1.41, 2.3.1.85, 2.3.1.86, 2.3.1.179, 2.3.1.180 | - | -
(3R)-3-Hydroxydecanoyl-[acyl-carrier-protein]:NADP+ oxidoreductase | NADPH + H+ + 3-oxodecanoyl-acp -> NADP + (R)-3-Hydroxydecanoyl-[acyl-carrier protein] | cytosol | 1.1.1.100, 2.3.1.85, 2.3.1.86 | - | -
(3R)-3-Hydroxybutanoyl-[acyl-carrier-protein] hydro-lyase | (R)-3-Hydroxydecanoyl-[acyl-carrier protein] <-> H2O + (2E)-Decenoyl-[acp] | cytosol | 2.3.1.85, 2.3.1.86, 4.2.1.58, 4.2.1.60, 4.2.1.61 | - | -
Tetradecanoyl-[acyl-carrier protein]:malonyl-[acyl-carrier-protein] | H+ + Myristoyl-ACP + Malonyl-acyl-carrierprotein- -> CO2 + 3-oxohexadecanoyl-acp + ACP | cytosol | 2.3.1.41, 2.3.1.85, 2.3.1.86, 2.3.1.179, 2.3.1.180 | - | -
(3R)-3-Hydroxypalmitoyl-[acyl-carrier-protein]:NADP+ oxidoreductase | NADPH + H+ + 3-oxohexadecanoyl-acp -> NADP + R-3-hydroxypalmitoyl-acyl-carrierprotein- | cytosol | 1.1.1.100, 2.3.1.85, 2.3.1.86 | - | -
(3R)-3-Hydroxypalmitoyl-[acyl-carrier-protein] hydro-lyase | R-3-hydroxypalmitoyl-acyl-carrierprotein- <-> H2O + (2E)-Hexadecenoyl-[acp] | cytosol | 2.3.1.85, 2.3.1.86, 4.2.1.61 | - | -
dodecanoyl-[acyl-carrier-protein]:malonyl-[acyl-carrier-protein] | H+ + Dodecanoyl-ACP + Malonyl-acyl-carrierprotein- -> CO2 + 3-oxotetradecanoyl-acp + ACP | cytosol | 2.3.1.41, 2.3.1.85, 2.3.1.86, 2.3.1.179, 2.3.1.180 | - | -
(3R)-3-Hydroxytetradecanoyl-[acyl-carrier-protein]:NADP+ | NADPH + H+ + 3-oxotetradecanoyl-acp -> NADP + HMA | cytosol | 1.1.1.100, 2.3.1.85, 2.3.1.86 | - | -
(3R)-3-Hydroxypalmitoyl-[acyl-carrier-protein] hydro-lyase | HMA <-> H2O + (2E)-Tetradecenoyl-[acp] | cytosol | 2.3.1.85, 2.3.1.86, 4.2.1.61 | - | -
butyryl-[acyl-carrier protein]:malonyl-[acyl-carrier-protein] | H+ + Butyryl-ACP + Malonyl-acyl-carrierprotein- -> CO2 + 3-Oxohexanoyl-[acp] + ACP | cytosol | 2.3.1.41, 2.3.1.85, 2.3.1.86, 2.3.1.179, 2.3.1.180 | - | -
(3R)-3-Hydroxyhexanoyl-[acyl-carrier-protein]:NADP+ oxidoreductase | NADPH + H+ + 3-Oxohexanoyl-[acp] -> NADP + D-3-Hydroxyhexanoyl-[acp] | cytosol | 1.1.1.100, 2.3.1.85, 2.3.1.86 | - | -
(3R)-3-Hydroxybutanoyl-[acyl-carrier-protein] hydro-lyase | D-3-Hydroxyhexanoyl-[acp] <-> H2O + (2E)-Hexenoyl-[acp] | cytosol | 2.3.1.85, 2.3.1.86, 4.2.1.58 | - | -
Acyl-[acyl-carrier-protein]:malonyl-[acyl-carrier-protein] | H+ + Malonyl-acyl-carrierprotein- + Acetyl-ACP -> CO2 + Acetoacetyl-ACP + ACP | cytosol | 2.3.1.41, 2.3.1.85, 2.3.1.86, 2.3.1.179, 2.3.1.180 | - | -
(3R)-3-Hydroxybutanoyl-[acyl-carrier protein]:NADP+ oxidoreductase | NADP + (R)-3-Hydroxybutanoyl-[acyl-carrier protein] <-> NADPH + H+ + Acetoacetyl-ACP | cytosol | 1.1.1.100, 2.3.1.85, 2.3.1.86 | - | -
Decanoyl-[acyl-carrier protein]:malonyl-[acyl-carrier-protein] | H+ + Decanoyl-ACP + Malonyl-acyl-carrierprotein- -> CO2 + 3-oxododecanoyl-acp + ACP | cytosol | 2.3.1.41, 2.3.1.85, 2.3.1.86, 2.3.1.179, 2.3.1.180 | - | -
(3R)-3-Hydroxydodecanoyl-[acyl-carrier-protein]:NADP+ oxidoreductase | NADPH + H+ + 3-oxododecanoyl-acp -> NADP + D-3-Hydroxydodecanoyl-[acp] | cytosol | 1.1.1.100, 2.3.1.85, 2.3.1.86 | - | -
(3R)-3-Hydroxybutanoyl-[acyl-carrier-protein] hydro-lyase | D-3-Hydroxydodecanoyl-[acp] <-> H2O + (2E)-Dodecenoyl-[acp] | cytosol | 2.3.1.85, 2.3.1.86, 4.2.1.58, 4.2.1.60, 4.2.1.61 | - | -
hexanoyl-[acyl-carrier protein]:malonyl-[acyl-carrier-protein] | H+ + Hexanoyl-ACP + Malonyl-acyl-carrierprotein- -> CO2 + 3-oxooctanoyl-acp + ACP | cytosol | 2.3.1.41, 2.3.1.85, 2.3.1.86, 2.3.1.179, 2.3.1.180 | - | -
(3R)-3-Hydroxyoctanoyl-[acyl-carrier-protein]:NADP+ oxidoreductase | NADPH + H+ + 3-oxooctanoyl-acp -> NADP + (R)-3-Hydroxyoctanoyl-[acyl-carrier protein] | cytosol | 1.1.1.100, 2.3.1.85, 2.3.1.86 | - | -
(3R)-3-Hydroxybutanoyl-[acyl-carrier-protein] hydro-lyase | (R)-3-Hydroxyoctanoyl-[acyl-carrier protein] <-> H2O + (2E)-Octenoyl-[acp] | cytosol | 2.3.1.85, 2.3.1.86, 4.2.1.58, 4.2.1.59, 4.2.1.61 | - | -
Palmitate:CoA ligase (AMP-forming) | ATP + CoA + H+ + Palmitate -> PPi + AMP + Palmitoyl-CoA | cytosol | 6.2.1.3 | - | -
(3R)-3-Hydroxybutanoyl-[acyl-carrier-protein] hydro-lyase | (R)-3-Hydroxybutanoyl-[acyl-carrier protein] <-> H2O + But-2-enoyl-[acyl-carrier protein] | cytosol | 4.2.1.58 | - | -
3oxoacyl-acp reductase (c18:0) | NADPH + H+ + 3-Oxostearoyl-[acp] -> NADP + 3-Hydroxystearoyl-[acp] | cytosol | 1.1.1.100 | - | -